Glycosaminoglycan degradation - Stenella coeruleoalba (striped dolphin)
KEGG pathway scoo00531
Organism: Stenella coeruleoalba (striped dolphin)
The steps and any description are KEGG's general ones. This genome's genes are matched to them by orthology.
Only part of this genome's gene assignments is listed here.
Class: Metabolism > Glycan biosynthesis and metabolism

Heparan sulfate degradation (module M00078, partly present)
Step 1: Heparan sulfate <=> (GlcA)2 (GlcN)1 (GlcNAc)1 (LIdoA)1 (S)4. Heparan sulfate + H2O <=> Heparan sulfate + G13034 (R07811, EC 3.2.1.166, 3.2.1.-). Catalysed by heparanase: HPSE (307185800); heparanase 2: HPSE2 (307175329).
Step 2: (GlcA)2 (GlcN)1 (GlcNAc)1 (LIdoA)1 (S)4 => (GlcA)2 (GlcN)1 (GlcNAc)1 (LIdoA)1 (S)3. Reaction R07812.
Step 3: (GlcA)2 (GlcN)1 (GlcNAc)1 (LIdoA)1 (S)3 => (GlcA)2 (GlcN)1 (GlcNAc)1 (S)3. G13035 + H2O <=> G13036 + L-Iduronic acid (R07813, EC 3.2.1.76). Catalysed by L-iduronidase: IDUA (307186021).
Step 4: (GlcA)2 (GlcN)1 (GlcNAc)1 (S)3 => (GlcA)2 (GlcN)1 (GlcNAc)1 (S)2. Reaction R07814.
Step 5: (GlcA)2 (GlcN)1 (GlcNAc)1 (S)2 => (GlcA)2 (GlcNAc)2 (S)2. Acetyl-CoA + G13037 <=> CoA + G13038 (R07815, EC 2.3.1.78). Catalysed by heparan-alpha-glucosaminide N-acetyltransferase: HGSNAT (307179581).
Step 6: (GlcA)2 (GlcNAc)2 (S)2 => (GlcA)2 (GlcNAc)1 (S)2. Reaction R07816.
Step 7: (GlcA)2 (GlcNAc)1 (S)2 => (GlcA)2 (GlcNAc)1 (S)1. Reaction R07817.
Step 8: (GlcA)2 (GlcNAc)1 (S)1 => (GlcA)1 (GlcNAc)1 (S)1. G13040 + H2O <=> G09660 + D-Glucuronate (R07818, EC 3.2.1.31). Catalysed by beta-glucuronidase: GUSB (307198635).
Step 9: (GlcA)1 (GlcNAc)1 (S)1 => (GlcA)1 (GlcNAc)1. G09660 + H2O <=> G02632 + Sulfate (R07819, EC 3.1.6.14). Catalysed by N-acetylglucosamine-6-sulfatase: GNS (307194952).

Further reactions
- (Gal)2 (GlcNAc)2 (S)2 => (Gal)1 (GlcNAc)2 (S)2. G01977 + H2O <=> G13073 + D-Galactose (R07807, EC 3.2.1.23). Catalysed by beta-galactosidase: GLB1 (307192251).
- (Gal)1 (GlcNAc)2 (S)2 => (Gal)1 (GlcNAc)2 (S)1. G13073 + H2O <=> G13074 + Sulfate (R07808, EC 3.1.6.14). Catalysed by N-acetylglucosamine-6-sulfatase: GNS.
- (GalNAc)2 (GlcA)1 (LIdoA)1 (S)2 => (GalNAc)2 (GlcA)1 (S)2. G13042 + H2O <=> G12336 + L-Iduronic acid (R07822, EC 3.2.1.76). Catalysed by L-iduronidase: IDUA.
- (GalNAc)2 (GlcA)1 (S)1 => DWA-2. G13043 + H2O <=> DWA-2 + N-Acetylgalactosamine (R07824, EC 3.2.1.35). Catalysed by hyaluronoglucosaminidase: HYAL4 (307191978).
- (GalNAc)2 (GlcA)1 (S)2 => DWA-2. G12336 + H2O <=> DWA-2 + N-Acetylgalactosamine 4-sulfate (R07825, EC 3.2.1.35). Catalysed by hyaluronoglucosaminidase: HYAL4.
- Hyaluronic acid => (GlcA)2 (GlcNAc)2. Hyaluronic acid + H2O <=> Hyaluronic acid + G00526 (R10905, EC 3.2.1.35). Catalysed by hyaluronoglucosaminidase: HYAL4.
- (GlcA)2 (GlcNAc)2 => (GlcA)1 (GlcNAc)2. G00526 + H2O <=> G00711 + D-Glucuronate (R10830, EC 3.2.1.31). Catalysed by beta-glucuronidase: GUSB.
